Haecon_GEMv03_fromWorm (haecon-GEM): Exchange/demand reactions (part 1 of 2)
Organism: Haemonchus contortus
1656 reactions.

Boundary reactions, extracellular, both ways: benzo[a]pyrene; naphthalene; aflatoxin B1; trichloroethene; bromobenzene; 7,12-dimethylbenz[a]anthracene; 4-(n-nitrosomethylamino)-1-(3-pyridyl)-1-butanone; 1-nitronaphthalene; 1,1-dichloroethylene; 1,2-dibromoethane; TAG-extraction; chylomicron; SMCFA-blood-pool; propanoate; butyrate; valeric acid; hexanoic acid; heptylic acid; octanoic acid; nonanoic acid; decanoic acid; undecylic acid; NEFA blood pool in; glucose; linoleate; linolenate; phytanic acid; histidine; isoleucine; leucine; lysine; methionine; phenylalanine; threonine; tryptophan; valine; H2O; O2; VLDL; HDL; LDL; chylomicron remnant; VLDL remnant; HDL remnant; LDL remnant; NEFA blood pool out; CO2; alanine; asparagine; glutamine; tyrosine; cysteine; arginine; glycine; proline; serine; aspartate; glutamate; Pi; NH3; sulfate; urate; Fe2+; Na+; HCO3-; H+; zinc; K+; Ca2+; choline; ethanolamine; glycerol; acetate; ornithine; sulfite; phospholipids extracellular pool; methylimidazoleacetic acid; 4-aminobutyrate; dopamine; noradrenaline; 5-hydroxy-L-tryptophan; adrenaline; Fe3+; D-aspartate; D-alanine; ethanol; 5-formyl-THF; PNP; lactose; H2S; 1-methylnicotinamide; thiamin-P; thiamin-PPP; heme; dihydroneopterin; biotin; biocytin; heparan sulfate proteoglycan; keratan sulfate I; keratan sulfate I, degradation product 1; keratan sulfate II (core 2-linked); keratan sulfate II (core 4-linked); chondroitin sulfate A (GalNAc4S-GlcA) proteoglycan; chondroitin sulfate B - dermatan sulfate (IdoA2S-GalNAc4S) proteoglycan; chondroitin sulfate C (GalNAc6S-GlcA) proteoglycan; chondroitin sulfate D (GlcNAc6S-GlcA2S) proteoglycan; chondroitin sulfate E (GalNAc4,6diS-GlcA) proteoglycan; hyaluronate; hyaluronan biosynthesis, precursor 1; de-Fuc form of PA6; PA6; n2m2nmasn; sialyl-Tn antigen; disialyl-T antigen; estradiol-17beta 3-glucuronide; LPL; sarcosine; acetoacetate; pyruvate; (R)-3-hydroxybutanoate; L-lactate; D-lactate; mannose; xylitol; fructose; galactose; ADP-ribose; nicotinate; riboflavin; pyridoxine; pantothenate; folate; retinol; iodide; nitrite; chloride; alpha-tocopherol; alpha-tocotrienol; gamma-tocopherol; gamma-tocotrienol; ITP; dITP; hemoglobin; ascorbate; thiamin; hydrogen-cyanide; homoserine; lepidimoide; leukotriene F4; malonate.

Boundary reactions, extracellular, both ways: oxalate; chitin-component; lipoic acid; glucosamine; selenate; 2-acetyl-1-alkyl-sn-glycero-3-phosphocholine; 1-organyl-2-lyso-sn-glycero-3-phosphocholine; citrulline; apoC-lys; D-xylose; glycophosphatidylinositol-(GPI)-anchored-protein-precursor; 10-formyl-THF; 10-formyl-THF-glu(5); 10-formyl-THF-glu(6); 10-formyl-THF-glu(7); fatty acid pool; 13-cis-retinoyl-glucuronide; 24R,25-dihyoxyvitamin D2; (24R)-24,25-dihydroxycalciol; 4-nitrocatechol; 25-hydroxyvitamin D2; calcidiol; 2-hydroxybutyrate; 2-methylcitrate; 3,4-dihydroxyphenylethyleneglycol; L-dopa; cGMP; L-3-amino-isobutanoate; D-3-amino-isobutanoate; 4-hydroxy-debrisoquine; 4-hydroxyphenylacetate; isocaproic-aldehyde; 4-hydroxy-tolbutamide; 4-nitrophenyl-sulfate; 4-pyridoxate; 5-alpha-dihydrotestosterone; 5alpha-dihydrotestosterone-glucuronide; 5alpha-dihydrotestosterone-sulfate; pentaglutamyl-folate(DHF); 5-hydroxy-omeprazole; 5-methyl-THF; pentaglutamyl-folate(THF); hexaglutamyl-folate(DHF); 6beta-hydroxytestosterone; hexaglutamyl-folate(THF); heptaglutamyl-folate(DHF); heptaglutamyl-folate(THF); L-arabitol; acetaldehyde; acetone; type III A glycolipid; type IIIAb; N-acetylglucosamine; acetylcholine; sialyl(1,3)-sialyl(2,6)-galactosylgloboside; sialyl(2,3)-sialyl(2,6)-galactosylgloboside; 3,8-LD1; disialylgalactosylgloboside; VI3NeuAc-nLc6Cer; adenine; adenosine; ADP; ADP-ribose-2-phosphate; etiocholan-3alpha-ol-17-one 3-glucuronide; 1-alkyl-2-lysoglycerol-3-phosphocholine; AKG; beta-alanine; aldosterone; AMP; androsterone; androsterone-glucuronide; antipyrine; alpha-pinene-oxide; (+)-alpha-pinene; 20alpha-hydroxy-4-pregnen-3-one; aquacob(III)alamin; L-arabinose; bilirubin-bisglucuronoside; bilirubin-monoglucuronoside; bilirubin; cAMP; beta-carotene; (-)-trans-carveol; calcitroic acid; cys-gly; cholate; glycocholate; taurocholate; glycochenodeoxycholate; taurochenodeoxycholate; cholesterol; citrate; CMP; CO; coumarin; creatine; cytosine; L-carnitine; cortisol; corticosterone; cytidine; deoxycytidine; deoxyadenosine; 5-deoxyadenosine; debrisoquin; deoxyguanosine; dehydroascorbic acid; dehydroepiandrosterone sulfate; dihydrofolate; digalactosylceramidesulfate; deoxyinosine; edaravone; 2,6-dimethylheptanoyl-carnitine; dopamine-3-O-sulfate; deoxyribose; deoxyuridine; aflatoxin B1-exo-8,9-epoxide; ebastine; hydroxylated-ebastine; estradiol-17beta; 16-glucuronide-estriol; estrone-glucuronide; estrone 3-sulfate; formate; III3Fuc-nLc6Cer; glycolipid; fucacgalfucgalacglcgalgluside heparan sulfate; IV3NeuAc,III3Fuc-nLc4Cer; IV3Neu5Ac,III4Fuc-Lc4Cer; fucfuc132galacglcgal14acglcgalgluside heparan sulfate; fucfucfucgalacglc13galacglcgal14acglcgalgluside heparan sulfate; fucfucfucgalacglcgal14acglcgalgluside heparan sulfate; lacto-N-fucopentaosyl-III-ceramide; fucgalfucgalacglcgalgluside heparan sulfate; fucosyl-galactosylgloboside; 6-deoxy-L-galactose; gal-glcnac-gal-globoside; galfuc12gal14acglcgalgluside heparan sulfate; galfucgalacglcgal14acglcgalgluside heparan sulfate; galgalfucfucgalacglcgalacglcgal14acglcgalgluside heparan sulfate; galgalgalthcrm heparan sulfate; globoside; GD1beta; (5-L-glutamyl)-L-amino acid; GD1c; GDP; betaine; glycerate; GMP; GP1c.

Boundary reactions, extracellular, both ways: GP1calpha; GQ1b; GQ1balpha; guanosine; GT1a; GSSG; GSH; GTP; guanine; H2O2; 4-hydroxy-17beta-estradiol; umbelliferone; 6-hydroxypaclitaxel; hypoxanthine; IDP; IMP; inositol; inosine; cystine; leukotriene A4; leukotriene B4; leukotriene C4; LTD4; leukotriene E4; limonene; maltose; maltotriose; methanol; L-metanephrine; 3-mercaptolactate-cysteine-disulfide; methylglyoxal; NAD+; NADP+; nicotinamide; nifedipine; hydroxy-nifedipine; NO; norepinephrine sulfate; O2-; 9-O-acetylated-GD3; 9-O-acetylated-GT3; hydroxide; omeprazole; (1R,2S)-naphthalene 1,2-oxide; [protein]-L-lysine; perillyl alcohol; phenylacetylglutamine; phylloquinone; progesterone; D-proline; prostaglandin D2; prostaglandin E1; prostaglandin E2; prostaglandin F2alpha; pyridoxamine; pyridoxal; ribitol; retinoate; retinoyl-glucuronide; ribose; D-serine; (S)-3-sulfolactate; sphingosylphosphorylcholine; sphinganine-1-phosphate; sphingosine-1-phosphate; serotonin; starch structure 1; starch structure 2; succinate; sucrose; D-tagatose; taurine; paclitaxel; thiocyanate; THF; thymine; thymidine; thyroxine; tolbutamide; trehalose; triiodothyronine; 3,5,3-triiodothyronine-4-sulfate; testosterone; testosterone glucuronide; testosterone sulfate; thiosulfate; thromboxane A2; tyramine-O-sulfate; UDP; UMP; uracil; urea; uridine; UTP; vitamin D2; vitamin D3; 12-hydroxydodecanoic acid; 14-hydroxytetradecanoic acid; 16-hydroxyhexadecanoic acid; 19-hydroxytestosterone; galactosylglycerol; maltodecaose; phenylacetylglycine; XTP; itaconate; estriol; etiocholanolone; D-ornithine; D-arginine; ADP-glucose; ADP-mannose; D-ribulose; creatinine; glucose-1,6-bisphosphate; hyodeoxycholate; glycodeoxycholate; L-iduronic acid; 4-nitrophenyl-phosphate; 5-L-gamma-glutamyl; agmatine; D-glucitol; G00022; G00032; G00086; N-acetyl-D-mannosamine; orotate; pyridoxal-phosphate; spermine dialdehyde; xanthurenate; homovanillate; G00040; G00079; G00082; G00083; V3(NeuAc)2-Gb5Cer; n5m2masn; coproporphyrin I; coproporphyrin III; gpi_sig; dgpi_prot heparan sulfate; dem2emgacpail_prot heparan sulfate; glcnac-alpha-1,4-core 2; 3-deoxy-D-glycero-D-galacto-2-nonulosonic acid; eumelanin; core 5; core 7; core 8; mem2emgacpail_prot heparan sulfate; 4-hydroxyretinoic acid; m3gacpail_prot heparan sulfate.

Boundary reactions, extracellular, both ways: spermine; dolichol; glycogen; albumin; 1-Acyl Phosphoglycerol; Fatty Acid 9-Cis-Retinol; adrenic acid; eicosanoate; arachidonate; ATP; Beta-Tocopherol; DPA; ceramide-1P pool; DHA; 1,2-diacylglycerol-LD-TAG pool; (4Z,7Z,10Z,13Z,16Z)-DPA; dihomo-gamma-linolenate; omega-3-arachidonic acid; elaidate; Ley Glycolipid; Leb Glycolipid; (S)-Glycerate; glycogenin G4G7; Glycogen, Structure 4 (Glycogenin-1,6-{2[1,4-Glc], [1,4-Glc]}); Glycogen, Structure 5 (Glycogenin-2[1,4-Glc]); palmitate; palmitolate; cerotic acid; histamine; margaric acid; lignocerate; (6Z,9Z)-octadecadienoic acid; gamma-linolenate; 2-lysolecithin pool; 1-acylglycerol-3P pool; nervonic acid; stearate; oleate; PC-LD pool; PE-LD pool; PG-CL pool; PS-LD pool; pentadecylic acid; retinyl-ester; 9-cis-retinol; 11-cis-retinol; stearidonic acid; TAG-VLDL pool; (6Z,9Z,12Z,15Z,18Z,21Z)-THA; (9Z,12Z,15Z,18Z,21Z)-TPA; (6Z,9Z,12Z,15Z,18Z)-TPA; (9Z,12Z,15Z,18Z)-TTA; EPA; myristic acid; cis-vaccenic acid; Cholesterol Ester; cholesterol-ester pool; cholest-5-ene-3beta,7alpha,24(S)-triol; cholest-5-ene-3beta,7alpha,25-triol; cholest-5-ene-3beta,7alpha,27-triol; 4-aminobutanal; 6-[(1S,2R)-1,2-dihydroxy-3-triphosphooxypropyl]-7,8-dihydropterin; CTP; dGMP; dGTP; glycerone; DHAP; dTMP; dTTP; FAD; formaldehyde; glucose-1-phosphate; isomaltose; 3-keto-beta-D-galactose; lactose-6-phosphate; 3-ketolactose; gamma-glutamyl-beta-cyanoalanine; uroporphyrinogen I; coproporphyrinogen I; gamma-glutamyl-3-aminopropiononitrile; GM2; GM1; PRPP; UDP-glucose; prostaglandin H2; prostaglandin I2; CDP; dTDP; L-3-cyanoalanine; antichymotrypsin; antitrypsin; apoA1; fibrinogen; haptoglobin; plasminogen; prothrombin; [apotransferin]; chitobiose; taurolithocholate; glycolithocholate; tauroursodeoxycholate; glycoursodeoxycholate; sulfochenodeoxycholate; Gm4-Pool; glutathionyl-leukotriene C4; S-glutathionyl-2-4-dinitrobenzene; S-glutathionyl-ethacrynic acid; lithocholate; ursodeoxycholate; sulfoglycolithocholate; sulfotaurolithocholate; reverse triiodthyronine; prostaglandin A1; prostaglandin A2; prostaglandin B1; prostaglandin B2; prostaglandin C1; prostaglandin C2; prostaglandin D1; prostaglandin D3; prostaglandin E3; prostaglandin F1alpha; prostaglandin F2beta; prostaglandin G2; malonyl-CoA; eicosanoyl-CoA; CoA; 3-oxodocosanoyl-CoA; spermine monoaldehyde; spermidine monoaldehyde 2; spermidine dialdehyde; hypothiocyanite; spermidine monoaldehyde 1; maltopentaose; beta-casomorphin; beta-casomorphin (1-6); neocasomorphin; neocasomorphin (1-5); apelin-13; apelin-(1-12); maltoheptaose; maltononaose; Cyanosulfurous Acid Anion; Cyanate; 2,3-cyclic-UMP; 3-UMP; kinetensin; kinetensin 1-7; kinetensin 1-8; neuromedin N.

Boundary reactions, extracellular, both ways: neuromedin N(1-4); kinetensin 1-3; kinetensin 4-8; N-acetyl-seryl-aspartyl-lysyl-proline; N-acetyl-seryl-aspartate; lysyl-proline; hypochlorite; nitryl-chloride; gamma-CEHC-glucuronide; gamma-carboxyethyl-hydroxychroman; UDP-galactose; ceramide pool; D-galactosyl-N-acylsphingosine; alloxan; CDP-ethanolamine; 1,2-Diacyl-Sn-Glycerol (Didodecanoyl, N-C12:0); alpha-CEHC-glucuronide; 3-carboxy-alpha-chromanol; hepoxilin A3; 3-Hydroxy Butyryl Carnitine; 3-Hydroxydodecanoylcarnitine; 3-Hydroxydecanoylcarnitine; 3-Hydroxyhexadecenoylcarnitine; 3-Hydroxyhexadecanoylcarnitine; 3-Hydroxy-Isovaleryl Carnitine; 3-Hydroxyoctadecadienoylcarnitine; 3-Hydroxyoctadecanoyl Carnitine; 3-Hydroxy-Octadecenoyl Carnitine; 3-Hydroxy-Tetradecanoyl Carnitine; 3-Hydroxy Tetradecenoyl-7-Carnitine; 3-Hydroxy Trans7,10-Hexadecadienoyl Carnitine; 3-Hydroxy Trans5,8Tetradecadienoyl Carnitine; Decenoyl Carnitine; Decanoyl Carnitine; Sebacoyl Carnitine; Dodecanedioyl Carnitine; Hexadecanedioic Acid Mono-L-Carnitine Ester; malonyl-carnitine; O-butanoylcarnitine; Succinyl Carnitine; Tiglyl Carnitine; Glutaryl Carnitine; Hexanoyl Carnitine; Adipoyl Carnitine; Octenoyl Carnitine; L-octanoylcarnitine; Suberyl Carnitine; Dodecenoyl Carnitine; dodecanoylcarnitine; Decadienoyl Carnitine; cis-erucic acid; behenic acid; Docosanedioicacid; Isovaleryl Carnitine; Tetradecadienoyl Carnitine; Tetradecenoyl Carnitine; trans-4-hydroxy-L-proline; cobamide-coenzyme; D-alanyl-D-alanine; Beta-Glucans; carnosine; 3alpha,12alpha-dihydroxy-5beta-cholanate; Beta Glucan-Glycocholate Complex; Beta Glucan-Taurocholic Acid Complex; Beta Glucan-Taurodeoxycholic Acid Complex; Glycyl-Glycine; Glycylsarcosine; Gums; Guar Gum-Deoxyxholic Acid Complex; Guar Gum-Glycocholate Complex; Guar Gum-Taurocholic Acid Complex; Leucyl-Glycine; Leucylleucine; Pectin; Pectin-Deoxycholic Acid Complex; Pectin-Glycocholate Complex; Pectin-Taurocholic Acid Complex; Psyllium; Psillium-Glycocholic Acid Complex; Psyllium-Taurocholic Acid Complex; Psyllium-Taurodeoxycholic Acid Complex; S-Sulfo-L-Cysteine; taurodeoxycholate; cysteamine; dephospho-CoA; FMN; hypotaurine; phosphopantetheine; pantetheine; ubiquinone; ubiquinol; 4-hydroxyphenylpyruvate; 3-methyl-2-oxobutyrate; 2-oxo-3-methylvalerate; 4-methyl-2-oxopentanoate; 5-methylthioadenosine; 5-oxoproline; SAH; AICAR; anthranilate; N-carbamoyl-L-aspartate; 2-phospho-D-glycerate; 5-hydroxyindoleacetate; 3-ureidopropionate; phosphocholine; L-cystathionine; dCMP; dimethylglycine; ethanolamine-phosphate; sn-glycerol-3-PC; glyceraldehyde; guanidinoacetate; homocysteine; isocitrate; 4-hydroxy-2-quinolinecarboxylic acid; L-2-aminoadipate; kynurenine; PEP; quinolinate; xanthosine-5-phosphate; xanthosine; 3-phospho-D-glycerate; 3-hydroxyanthranilate; UDP-glucuronate; 3-hydroxy-L-kynurenine; nicotinate ribonucleotide; orotidine-5-phosphate; sn-glycerol-3-phosphate; argininosuccinate; O-acetylcarnitine; O-propanoylcarnitine; (6Z,9Z)-octadecadienoylcarnitine; octadecenoylcarnitine(5); stearoylcarnitine; L-palmitoylcarnitine; palmitoleoyl-carnitine; 3-Methyl-Thio-Propionate; 8,9-EET; 12(S)-HPETE; 15(S)-HPETE; 15-Keto-Prostaglandin F2A; 21-hydroxypregnenolone; 2-oxoadipate; 4-hydroxyphenyllactate; 3-hydroxyisobutyrate; hydracrylate; 3-(3-Hydroxy-Phenyl)Propionate Hydroxy Derivative Glucuronide; 3-Methylhistidine; 3-ureidoisobutyrate; 4-acetamidobutanoate.

Boundary reactions, extracellular, both ways: gamma-butyrobetaine; dihydrothymine; 5,6-Dihydrouracil; 5(S)-HPETE; provitamin D3; Acetyl-Glycine; Acetyl-L-Lysine; N-acetylornithine; Acetyl-Threonine; Adipic Acid; 2-Hydroxyadipic Acid; SAM; 19-Hydroxyandrost-4-Ene-3,17-Dione; O-Arachidonoyl Ethanolamine; biliverdin; (S)-2-aminobutanoate; N-acetylmethionine; 13(S)-HPODE; 5(S)-HETE; prostaglandin J2; lipoxin A4; lipoxin B4; anandamide; 5,6-EET; 11,12-EET; 14,15-EET; 9(10)-EpOME; 12(13)-EpOME; 6-oxo-prostaglandin F1alpha; 5beta-cholestane-3alpha,7alpha,12alpha,24s,25-pentol; 8-Dehydrocholesterol; N-acetyl-L-alanine; N-acetyl-L-asparagine; beta-hydroxy-beta-methylbutyrate; 3-O-methyldopa; 6-trans-LTB4; 15(S)-HETrE; Cis,Cis-11,14-Eicosadienoic Acid; 15-deoxy-PGD2; androsterone sulfate; 5,12,20-TriHETE; 15(S)-HEPE; leukotriene B5; 14,15-DiHETE; cortisone; C12:0-Ethanolamide, Didecanoyl Ethanolamide; Dihomo-Gamma-Linolenoyl Ethanolamide; Docosahexaenoyl Ethanolamide; Docosatetraenoyl Ethanolamide (22:4, Delta 7, 10, 13, 16); Dodecanedioic Acid; (9E)-octadecenoylcarnitine; N-formimino-L-glutamate; methylmalonate; Heptadecanoyl Thanolamide (C17:0); Hexadecenoyl Ethanolamide, C16:1-Ethanolamide (Delta 9); Hexadecanediocacid; homogentisate; homocarnosine; Homocitrulline; hexanoyl-CoA; 20-COOH-LTB4; 20-OH-LTB4; Linoleoyl Ethanolamide; linoleic-carnitine; L-pipecolate; lathosterol; 1-Arachidonoyl Glycerol; 1-Linoleoylglycerol; 1-Oleoylglycerol; 1-Palmitoylglycerol; 1-Stearoylglycerol; (R)-mevalonate; inositol-1-phosphate; N-acetyl-L-aspartate; N-(omega)-hydroxyarginine; Oleoyl Ethanolamide; 1-Arachidonoylglycerophosphoinositol; 1-Palmitoylglycerophosphoinositol; 1-Stearoylglycerophosphoinositol; 2-Linoleoylglycerophosphocholine; 2-Oleoylglycerophosphocholine; 2-Palmitoylglycerophosphocholine; 2-Stearoylglycerophosphocholine; 1-Arachidonoyl-Glycero-3-Phosphocholine; 1-Docosahexaenoylglycerophosphocholine; 1-Eicosadienoylglycerophosphocholine (Delta 11,14); 1-Eicosatrienoylglycerophosphocholine (Delta 11, 14, 17); 1-Heptadecanoylglycerophosphocholine; 1-Linoleoylglycerophosphocholine (Delta 9,12); 1-Myristoylglycerophosphocholine; 1-Pentadecanoylglycerophosphocholine, Sn1-Lpc (15:0); 1-Octadeca-Trienoylglycerophosphocholine, Sn1-Lpc (18:3, Delta 9, 12, 15); 1-Octadeca-Trienoylglycerophosphocholine, Sn1-Lpc (18:3, Delta 6, 9, 12); 1-Nonadecanoylglycerophosphocholine, Sn1-Lpc (19:0); 1-Eicosenoylglycerophosphocholine (Delta 11) ,Sn1-Lpc (20:1); 1-Dihomo-Linolenoylglycerophosphocholine (20:3, Delta 8, 11, 14), Lysopc A C20:3; 1-Eicosatetraenoylglycerophosphocholine (Delta 8, 11, 14, 17), Sn1-Lpc (20:4); 1-Eicosapentenoylglycerophosphocholine (Delta 5, 8, 11, 14, 17), Sn1-Lpc (20:5); 1-Docosatetraenoylglycerophosphocholine (Delta 7, 10, 13, 16), Sn1-Lpc (22:4); 1-Docosapentenoylglycerophosphocholine (Delta 7, 10, 13, 16, 19), Sn1-Lpc (22:5)-W3; 1-Docosapentenoylglycerophosphocholine (Delta 4, 7, 10, 13, 16), Sn1-Lpc (22:5)-W6; 1-Docosahexenoylglycerophosphocholine (Delta 4, 7, 10, 13, 16, 19), Sn1-Lpc (22:6); 1-Lignocericylglycerophosphocholine (24:0), Lysopc A C24; Lysopc A C26:1 (Delta 5); Lysopc A C28:0; Lysopc A C28:1 (Delta 5); 1-Oleoylglycerophosphocholine (Delta 9); 1-Palmitoylglycerophosphocholine; 1-Palmitoleoylglycerophosphocholine (Delta 9); 1-Stearoylglycerophosphocholine; L-hydroxylysine; 1-Didecanoylglycerophosphoethanolamine (C12:0 Pe); 1-Tridecanoylglycerophosphoethanolamine (C13:0 Pe); 1-Myristoylglycerophosphoethanolamine (C14:0 Pe); 1-Pentadecanoylglycerophosphoethanolamine (C15:0 Pe); 1-Hexadecenoylglycerophosphoethanolamine (C16:1 Pe, Delta 9); 1-Heptadecanoylglycerophosphoethanolamine (C17:0 Pe); 1-Eicosatrienoylglycerophosphoethanolamine (Delta 11, 14, 17), Lpe (20:3); 1-Docosatetraenoyglycerophosphoethanolamine (22:4, Delta 7, 10, 13, 16); 1-Docosahexenoylglyceroethanolamine (Delta 4, 7, 10, 13, 16, 19), Lpe (22:6); 2-Linoleoylglycerophosphoethanolamine; 1-Arachidonoyl-Sn-Glycero-3-Phosphoethanolamine; 1-Dihomo-Linolenoylglycerophosphoethanolamine (20:3, Delta 8, 11, 14); 1-Linoleoylglycerophosphoethanolamine (Delta 9,12); Pentadecanoyl Thanolamide (C15:0); 1-Oleoylglycerophosphoethanolamine (Delta 9); 1-Palmitoylglycerophosphoethanolamine; 1-Stearoylglycerophosphoethanolamine; Palmitoylethanolamide; saccharopine; Sebacicacid; Sm (D18:0/24:1), Sphingomyelin; Sm (D18:1/14:0), Sphingomyelin; Sm (D18:1/15:0), Sphingomyelin; Sm (D18:1/16:0), Sphingomyelin; Sm (D18:1/16:1), Sphingomyelin; Sm (D18:1/17:0), Sphingomyelin; Sm (D18:1/18:0), Sphingomyelin; Sm (D18:1/18:1), Sphingomyelin; Sm (D18:1/20:0), Sphingomyelin; Sm (D18:1/20:1), Sphingomyelin; Sm (D18:1/21:0), Sphingomyelin; Sm (D18:1/22:0), Sphingomyelin; Sm (D18:1/22:1), Sphingomyelin; Sm (D18:1/23:0), Sphingomyelin; Sm (D18:0/24:0), Sphingomyelin; Sm (D18:0/25:0), Sphingomyelin; Stearoyl Ethanolamide; Suberic Acid; Cia-5,8, Tetradecadienoic Acid.

Boundary reactions, extracellular, both ways: C14:0-Ethanolamide, Tetradecanoyl Ethanolamide; threonate; N6,N6,N6-trimethyl-L-lysine; Tridecanoyl Thanolamide (C13:0); tetradecenoylcarnitine(5); thromboxane B2; urocanate; 10-HETE; 1-Vaccenoyl-Cholesterol, Cholesterol-Ester (18:1, Delta 11); 1-Linoleoyl-Cholesterol, Cholesterol-Ester (18:2, Delta 9, 12); 1-Gamma-Linolenoyl-Cholesterol, Cholesterol-Ester (18:3, Delta 6, 9, 12); Cholesteryl Arachidonate, Cholesterol-Ester (20:4, Delta 5,8,11,14); 1-Timnodnoyl-Cholesterol, Cholesterol-Ester (20:5, Delta 5,8,11,14,17); Cholesteryl Docosahexanoate, Cholesterol-Ester (22:6, Delta 4,7,10,13,16,19); Acetyl Isoleucine (Chemspider Id: 9964364); N-Acetylleucine; Acetylhomoserine; Phenylacetylglycine_phacgly; 3-(3-Hydroxy-Phenyl)Propionate; 3-methoxytyramine; 5-aminolevulinate; D-Arabitol; N-acetyl-L-glutamate; allantoin; cis-gondoic acid; lauric acid; Glycerol 2-Phosphate; glycolate; L-cysteate; OAA; phenylacetate; Phenyllactate; 3-phosphoserine; (9E)-tetradecenoic acid; 3-Hydroxycinnamic Acid; 3-Hydroxyphenylpropionic Acid (3-Hppa); hippurate; benzoate; P-Cresol; P-Cresol Sulfate; Indoxyl Sulfate; normetanephrine; 16alpha-hydroxyestrone; retinal; maltotetraose; L-Prolinylglycine; dihydrobiopterin; tetrahydrobiopterin; Alanyl-Arginyl-Cysteine; Alanyl-Arginyl-Glycine; Alanyl-Asparaginyl-Leucine; Alanyl-Glycyl-Lysine; Alanyl-Histidyl-Alanine; Alanyl-Lysine-Threonine; Arginyl-Alanyl-Alanine; Arginyl-Alanine-Phenylalanine; Arginyl-Alanyl-Threonine; Arginyl-Arginine; Arginyl-Arginyl-Lysine; Arginyl-Arginyl-Metheonine; Arginyl-Cystinyl-Glycine; Arginyl-Cystinyl-Serine; Arginyl-Glutamyl-Glutamate; Arginyl-Glutamyl-Proline; Arginyl-Glycyl-Glycine; Arginyl-Histidyl-Threonine; Arginyl-Leucyl-Phenylalanine; Arginyl-Lysyl-Aspartate; Arginyl-Phenylalanine-Arginine; Arginyl-Prolyl-Methionine; Arginyl-Prolyl-Threonine; Arginyl-Seryl-Serine; Arginyl-Tyrosyl-Valine; Arginyl-Valyl-Cysteine; Arginyl-Valyl-Tryptophan; Asparaginyl-Asparaginyl-Arginine; Asparaginyl-Cysteinyl-Cysteine; Asparaginyl-Methionyl-Proline; Asparaginyl-Phenylalanyl-Aspartate; Asparaginyl-Phenylalanyl-Cysteine; Asparaginyl-Tyrosyl-Glycine; Asparaginyl-Tyrosyl-Phenylalanine; Asparaginyl-Tyrosyl-Threonine; Asparaginyl-Alanyl-Arginine; Aspartyl-Asparaginyl-Glutamate; Aspartyl-Glutamate; Aspartyl-Glutamyl-Proline; Aspartyl-Glutamyl-Tryptophan; Aspartyl-Histidyl-Cysteine; Aspartyl-Histidyl-Proline; Aspartyl-Lysyl-Glutamate; Aspartyl-Lysyl-Histidine; Aspartyl-Methionyl-Aspartate; Aspartyl-Prolyl-Lysine; Aspartyl-Valyl-Asparagine; Cystyl-Asparaginyl-Methionine; Cystyl-Aspartyl-Phenylalanine; Cystyl-Cysteine; Cystyl-Glutaminyl-Methionine; Cystyl-Glutamyl-Histidine; Cystyl-Glutamyl-Tryptophan; Cystyl-Leucyl-Threonine; Cystyl-Seryl-Methionine; Cystyl-Tyrosyl-Asparagine; Glutaminyl-Asparaginyl-Glutamine; Glutaminyl-Histidyl-Histidine; Glutaminyl-Histidyl-Lysine; Glutaminyl-Lysyl-Lysine; Glutaminyl-Lysyl-Tryptophan; Glutaminyl-Prolyl-Glutamate; Glutaminyl-Tryptophanyl-Glutamate; Glutaminyl-Tyrosyl-Leucine; Glutaminyl-Arginyl-Leucine; Glutaminyl-Asparaginyl-Leucine; Glutamyl-Glutamate; Glutamyl-Isoleucyl-Lysine; Glutamyl-Leucine; Glutamyl-Methionine; Glutamyl-Methioninyl-Histidine; Glutamyl-Threonine; Glutamyl-Threonyl-Lysine; Glutamyl-Tryptophanyl-Alanine; Glycyl-Histidyl-Asparagine; Glycyl-Histidyl-Lysine; Glycyl-Lysyl-Cysteine; Glycyl-Lysyl-Phenylalanine; Glycyl-Tyrosyl-Lysine; Glycyl-Valyl-Histidine; Histidyl-Arginyl-Cysteine; Histidyl-Arginyl-Serine; Histidyl-Aspartate; Histidyl-Cystyl-Cysteine; Histidyl-Glutaminyl-Alanine; Histidyl-Glutamate; Histidyl-Glutamyl-Glutamine; Histidyl-Lysyl-Lysine; Histidyl-Histidyl-Lysine; Histidyl-Lysyl-Alanine; Histidyl-Lysyl-Glutamate; Histidyl-Lysyl-Isoleucine; Histidyl-Lysyl-Threonine; Histidyl-Lysyl-Valine; Histidyl-Methionine; Histidyl-Methionyl-Glutamine; Histidyl-Phenylalanyl-Arginine; Histidyl-Prolyl-Lysine; Histidyl-Tryptophanyl-Histidine; Isoleucyl-Arginyl-Isoleucine; Isoleucyl-Asparaginyl-Histidine; Isolecyl-Aspartate.